Lipoprotein biosynthesis (diacylglyceryl transfer) in Rubrobacter tropicus

Class: Protein modification. Proteins placed by automatic annotation (unreviewed entries).

Member: phosphatidylglycerol--prolipoprotein diacylglyceryl transferase (EC 2.5.1.145). Genes: lgt (GBA63_19195, A0A6G8QDL5), lgt (GBA63_08590, A0A6G8QF74), lgt (GBA63_21980, A0A6G8QG11)
  L-cysteinyl-[prolipoprotein] + a 1,2-diacyl-sn-glycero-3-phospho-(1'-sn-glycerol) = an S-1,2-diacyl-sn-glyceryl-L-cysteinyl-[prolipoprotein] + sn-glycerol 1-phosphate + H(+) [RHEA:56712]
